Phagosome - Fomitiporia mediterranea
KEGG pathway fme04145
Organism: Fomitiporia mediterranea (Eukaryotes > Fungi > Basidiomycetes > Agaricomycetes)
Genes are placed on KEGG's reference pathway by orthology. The organism may not use every step.
Class: Cellular Processes > Transport and catabolism

Phagocytosis is the process of taking in relatively large particles by a cell, and is a central mechanism in the tissue remodeling, inflammation, and defense against infectious agents. A phagosome is formed when the specific receptors on the phagocyte surface recognize ligands on the particle surface. After formation, nascent phagosomes progressively acquire digestive characteristics. This maturation of phagosomes involves regulated interaction with the other membrane organelles, including recycling endosomes, late endosomes and lysosomes. The fusion of phagosomes and lysosomes releases toxic products that kill most bacteria and degrade them into fragments. However, some bacteria have strategies to escape the bactericidal mechanisms associated with phagocytosis and survive within host phagocytes.

## Interactions and regulation (reference wiring, genes placed by orthology)
  FOMMEDRAFT_143148 [RAB5B] binds FOMMEDRAFT_138537 [PIK3C3].
  The complex of FOMMEDRAFT_115872 [DYNC1I]/FOMMEDRAFT_126556 [DYNC1LI] + FOMMEDRAFT_122462 [RAB7A]/FOMMEDRAFT_19344 [RAB7A] binds the complex of FOMMEDRAFT_141839 [TUBA] + FOMMEDRAFT_102200 [TUBB]/FOMMEDRAFT_135982 [TUBB]/FOMMEDRAFT_22230 [TUBB].
  FOMMEDRAFT_141839 [TUBA] binds FOMMEDRAFT_102200 [TUBB]/FOMMEDRAFT_135982 [TUBB]/FOMMEDRAFT_22230 [TUBB].

## Genes
  FOMMEDRAFT_126341: hypothetical protein [K08492]
  FOMMEDRAFT_21347: protein transport protein Sec22 [K08517]
  FOMMEDRAFT_143148: ras-domain-containing protein [K07888, K07889]
  FOMMEDRAFT_138537: phosphatidylinositol 3-kinase [K00914; EC 2.7.1.137]
  FOMMEDRAFT_107311: ubiquitin binding protein [K12182]
  FOMMEDRAFT_20860: V-type ATPase [K02145; EC 7.1.2.2]
  FOMMEDRAFT_76558: V-type ATPase [K02147]
  FOMMEDRAFT_19620: ATPase, V1 complex, subunit C [K02148]
  FOMMEDRAFT_109842: hypothetical protein [K02149]
  FOMMEDRAFT_101342: vacuolar H+ ATPase E1 [K02150]
  FOMMEDRAFT_167550: vacuolar ATP synthase [K02151]
  FOMMEDRAFT_130762: V-type ATPase [K02152]
  FOMMEDRAFT_17400: hypothetical protein [K02153]
  FOMMEDRAFT_114647: ATPase, V0 complex, subunit D [K02146]
  FOMMEDRAFT_109284: ATPase, V1 complex, subunit H [K02144]
  FOMMEDRAFT_114271: V-type ATPase [K02155]
  FOMMEDRAFT_20071: vacuolar ATP synthase proteolipid subunit [K03661]
  FOMMEDRAFT_122462: ras-domain-containing protein [K07897; EC 3.6.5.2]
  FOMMEDRAFT_19344: hypothetical protein [K07897; EC 3.6.5.2]
  FOMMEDRAFT_115872: cytoplasmic dynein intermediate chain [K10415]
  FOMMEDRAFT_126556: hypothetical protein [K10416]
  FOMMEDRAFT_141839: tubulin alpha [K07374]
  FOMMEDRAFT_102200: tubulin nucleotide-binding domain-like protein [K07375]
  FOMMEDRAFT_135982: beta-tubulin [K07375]
  FOMMEDRAFT_22230: beta-tubulin 1 tubb1 [K07375]
  FOMMEDRAFT_105874: hypothetical protein [K00921; EC 2.7.1.150]
  FOMMEDRAFT_124084: SecY protein [K10956]
  FOMMEDRAFT_116220: Pre protein translocase Sec Sec61-beta subunit [K09481]
  FOMMEDRAFT_113874: secE/sec61-gamma protein [K07342]
  FOMMEDRAFT_96000: Calreticulin-domain-containing protein [K08054]
  FOMMEDRAFT_111964: NADPH oxidase isoform 2 [K21421; EC 1.-.-.-]

## Compounds on the reference map, across all species
1-Phosphatidyl-1D-myo-inositol 3-phosphate

## Related pathways
  Endocytosis
